Organism: Vaccinium macrocarpon
Source: MapMan bin assignment (PLAZA 5.0)

Serine O-alpha-galactosyltransferase (2):
vmacro05911, vmacro05915

Beta-1,2-arabinosyltransferase (1):
vmacro21624

Beta-1,3-arabinofuranosyltransferase (1):
vmacro00095

MapMan bin: Cell wall organisation > cell wall proteins > hydroxyproline-rich glycoprotein activities > extensin activities > extensin glycosylation
Identifier: 21.4.1.3.3
Parent bin: Cell wall organisation > cell wall proteins > hydroxyproline-rich glycoprotein activities > extensin activities
Child terms with annotated genes: Cell wall organisation > cell wall proteins > hydroxyproline-rich glycoprotein activities > extensin activities > extensin glycosylation > extensin serine O-alpha-galactosyltransferase (2); Cell wall organisation > cell wall proteins > hydroxyproline-rich glycoprotein activities > extensin activities > extensin glycosylation > extensin beta-1,2-arabinosyltransferase (1); Cell wall organisation > cell wall proteins > hydroxyproline-rich glycoprotein activities > extensin activities > extensin glycosylation > extensin beta-1,3-arabinofuranosyltransferase (XEG113) (1)
